Rubisco shunt

Organism: Kalanchoe laxiflora
Source: KlaxifloraCyc enzyme list, placed on PMN pathways by enzyme name (computationally predicted pathway/genome database)

Steps:
1. β-D-fructofuranose 6-phosphate + D-glyceraldehyde 3-phosphate <=> D-erythrose 4-phosphate + D-xylulose 5-phosphate (EC 2.2.1.1; 2TRANSKETO-RXN)
   enzyme: transketolase, encoded by Kalax.0002s0060, Kalax.0214s0019, Kalax.0483s0001, Kalax.0727s0014, Kalax.0025s0030, Kalax.0004s0332, Kalax.0118s0046, Kalax.0028s0184
2. β-D-fructofuranose 6-phosphate + D-erythrose 4-phosphate <=> D-sedoheptulose 7-phosphate + D-glyceraldehyde 3-phosphate (EC 2.2.1.2; TRANSALDOL-RXN)
   enzyme: transaldolase, encoded by Kalax.0160s0033, Kalax.0696s0002, Kalax.0727s0014, Kalax.0025s0030, Kalax.0136s0015, Kalax.0004s0332, Kalax.0211s0008, Kalax.0017s0209, Kalax.0073s0056
3. D-sedoheptulose 7-phosphate + D-glyceraldehyde 3-phosphate <=> D-ribose 5-phosphate + D-xylulose 5-phosphate (EC 2.2.1.1; 1TRANSKETO-RXN)
   enzyme: transketolase, encoded by Kalax.0002s0060, Kalax.0214s0019, Kalax.0483s0001, Kalax.0727s0014, Kalax.0025s0030, Kalax.0004s0332, Kalax.0118s0046, Kalax.0028s0184
4. D-ribose 5-phosphate <=> D-ribulose 5-phosphate (EC 5.3.1.6; RIB5PISOM-RXN)
   enzyme: ribose-5-phosphate isomerase, encoded by Kalax.0894s0007, Kalax.0271s0012, Kalax.0518s0007, Kalax.0039s0082, Kalax.0027s0160, Kalax.1461s0005, Kalax.0031s0111, Kalax.0119s0058, Kalax.0051s0041, Kalax.0864s0009, Kalax.0037s0113
5. D-xylulose 5-phosphate <=> D-ribulose 5-phosphate (EC 5.1.3.1; RIBULP3EPIM-RXN)
   enzyme: ribulose-phosphate 3-epimerase, encoded by Kalax.0959s0016, Kalax.0159s0055, Kalax.0120s0005, Kalax.0205s0065
   follows step 3
6. D-ribulose 5-phosphate + ATP => H+ + D-ribulose-1,5-bisphosphate + ADP (EC 2.7.1.19; PHOSPHORIBULOKINASE-RXN)
   enzyme: phosphoribulokinase, encoded by Kalax.0015s0125
   follows step 4
7. D-ribulose-1,5-bisphosphate + CO2 + H2O => 2 3-phospho-D-glycerate + 2 H+ (EC 4.1.1.39; RIBULOSE-BISPHOSPHATE-CARBOXYLASE-RXN)
   enzyme: ribulose bisphosphate carboxylase, encoded by Kalax.0099s0022, Kalax.0216s0010, Kalax.0220s0054, Kalax.1783s0009, Kalax.0104s0089, Kalax.0039s0111, Kalax.0069s0092, Kalax.0292s0053, Kalax.0655s0010, Kalax.0654s0003, Kalax.0707s0023, Kalax.0543s0033, Kalax.0037s0053
8. 3-phospho-D-glycerate <=> 2-phospho-D-glycerate (EC 5.4.2.12; 3PGAREARR-RXN)
   enzyme: 2,3-bisphosphoglycerate-independent phosphoglycerate mutase, encoded by Kalax.0043s0050, Kalax.0144s0060, Kalax.0449s0001, Kalax.0373s0039, Kalax.0138s0018, Kalax.1088s0007
9. 2-phospho-D-glycerate <=> phosphoenolpyruvate + H2O (EC 4.2.1.11; 2PGADEHYDRAT-RXN)
   enzyme: enolase, encoded by Kalax.0134s0005, Kalax.0329s0047, Kalax.0286s0035, Kalax.0286s0034, Kalax.0928s0008, Kalax.0323s0006, Kalax.0323s0007, Kalax.0137s0032, Kalax.0063s0131, Kalax.0063s0132, Kalax.0091s0066, Kalax.0091s0067
   follows step 7
10. H+ + phosphoenolpyruvate + ADP => pyruvate + ATP (EC 2.7.1.40; PEPDEPHOS-RXN)
   enzyme: pyruvate kinase, encoded by Kalax.0018s0004, Kalax.0227s0030, Kalax.0328s0048, Kalax.0815s0003, Kalax.0420s0040, Kalax.0033s0133, Kalax.0082s0054, Kalax.0613s0004, Kalax.0565s0017, Kalax.0631s0017, Kalax.0090s0009, Kalax.0086s0056, Kalax.0346s0014, Kalax.0047s0085, Kalax.0213s0038, Kalax.0025s0141, Kalax.0286s0029, Kalax.0063s0137, Kalax.0576s0016, Kalax.0003s0232, Kalax.0004s0186, Kalax.0178s0066, Kalax.0186s0014, Kalax.0186s0036, Kalax.0603s0019, Kalax.0241s0053, Kalax.0028s0100, Kalax.1335s0003, Kalax.0030s0077, Kalax.0904s0021, Kalax.0288s0021
   follows step 7

Genes (92): Kalax.0002s0060, Kalax.0214s0019, Kalax.0483s0001, Kalax.0727s0014, Kalax.0025s0030, Kalax.0004s0332, Kalax.0118s0046, Kalax.0028s0184, Kalax.0160s0033, Kalax.0696s0002, Kalax.0136s0015, Kalax.0211s0008, Kalax.0017s0209, Kalax.0073s0056, Kalax.0894s0007, Kalax.0271s0012, Kalax.0518s0007, Kalax.0039s0082, Kalax.0027s0160, Kalax.1461s0005, Kalax.0031s0111, Kalax.0119s0058, Kalax.0051s0041, Kalax.0864s0009, Kalax.0037s0113, Kalax.0959s0016, Kalax.0159s0055, Kalax.0120s0005, Kalax.0205s0065, Kalax.0015s0125, Kalax.0099s0022, Kalax.0216s0010, Kalax.0220s0054, Kalax.1783s0009, Kalax.0104s0089, Kalax.0039s0111, Kalax.0069s0092, Kalax.0292s0053, Kalax.0655s0010, Kalax.0654s0003, Kalax.0707s0023, Kalax.0543s0033, Kalax.0037s0053, Kalax.0043s0050, Kalax.0144s0060, Kalax.0449s0001, Kalax.0373s0039, Kalax.0138s0018, Kalax.1088s0007, Kalax.0134s0005, Kalax.0329s0047, Kalax.0286s0035, Kalax.0286s0034, Kalax.0928s0008, Kalax.0323s0006, Kalax.0323s0007, Kalax.0137s0032, Kalax.0063s0131, Kalax.0063s0132, Kalax.0091s0066, Kalax.0091s0067, Kalax.0018s0004, Kalax.0227s0030, Kalax.0328s0048, Kalax.0815s0003, Kalax.0420s0040, Kalax.0033s0133, Kalax.0082s0054, Kalax.0613s0004, Kalax.0565s0017, Kalax.0631s0017, Kalax.0090s0009, Kalax.0086s0056, Kalax.0346s0014, Kalax.0047s0085, Kalax.0213s0038, Kalax.0025s0141, Kalax.0286s0029, Kalax.0063s0137, Kalax.0576s0016, Kalax.0003s0232, Kalax.0004s0186, Kalax.0178s0066, Kalax.0186s0014, Kalax.0186s0036, Kalax.0603s0019, Kalax.0241s0053, Kalax.0028s0100, Kalax.1335s0003, Kalax.0030s0077, Kalax.0904s0021, Kalax.0288s0021

Identifier: PWY-5723
Pathway class: Generation of Precursor Metabolites and Energy
Linked pathways: pyruvate -> pyruvate decarboxylation to acetyl CoA
Evidence in the reference record: computational

Summary (from the reference record of this pathway):
Oil is a major carbon reserve in most plant seeds. Conversion of carbohydrates to oil is generally achieved by glycolysis I (from glucose 6-phosphate) and glycolysis IV (plant cytosol). Pyruvate, the end product of glycolysis, is further decarboxylated to acetyl-CoA, the precursor for fatty acid and oil biosynthesis. However, in the process, one-third of carbon is lost as CO2. An elegant experiment recently reported by Schwender et. al.[PMID 15592419], illustrated the existence of a Rubisco shunt. Comparing to glycolysis, the Rubisco shunt results in an increase of carbon conversion efficiency, yielding 20% more acetyl-CoA with 40% less carbon loss. They further showed that in oilseed rape, the Rubisco shunt is responsible for the production of 37% -75% of phosphoglycerate in the developing embryo. There are three stages in the Rubisco shunt. Stage I is composed of the non-oxidative pentose phosphate pathway (in reverse direction of what is shown in pentose phosphate pathway (non-oxidative branch)), where a series re-arrangement of carbon skeleton converts the six-carbon sugar fructose-6-phosphate to the five-carbon sugar ribulose-5-phosphate. Ribulose-5-phosphate is further converted to ribulose-1,5-bisphosphate. The net change is: 5 fructose-6-phosphate = 6 ribulose-1,5-bisphosphate Stage II is catalyzed by the carboxylase activity of Rubisco, which fixes one molecule CO2 with one molecule ribulose-1,5-bisphosphate yielding two molecules three-carbon phosphoglycerate. The net change is: 6 ribulose-1,5-bisphosphate + 6 CO2 = 12 phosphoglycerate In stage III, phosphoglycerate is converted to pyruvate via the later steps of glycolysis. Pyruvate is further metabolized to acetyl-CoA which fuels fatty acid biosynthesis (fatty acid biosynthesis initiation I and seed oil (diacylglycerol and triacylglycerol biosynthesis) accumulation. The net change is: 12 phosphoglycerate = 12 acetyl-CoA + 12 CO2 Overall, the net carbon stoichiometry via Rubisco shunt is: 5 fructose-6-phosphate = 12 acetyl-CoA + 6 CO2 Comparing to glycolysis: 5 fructose-6-phosphate = 10 acetyl-CoA + 10 CO2 Thus Rubisco shunt allows the conversion of carbohydrate into 20% more acetyl-CoA than glycolysis, and has 40% less carbon loss as CO2. Note that there is no active Calvin-Benson-Bassham cycle following the Rubisco step in developing seeds. This allows the continuation of Rubisco shunt to stage III. The whole pathway is located in the plastid.
